# miR-184 (seed GGACGGA)

Organism: Macaca mulatta
Source: TargetScanHuman 8.0
Method: default predictions from seed matches in 3' UTRs; a lower score predicts stronger repression; sites lie in this species' sequence aligned to the human 3' UTR, and genes are matched by the human symbol

Members: mml-miR-184 UGGACGGAGAACUGAUAAGGGU

Cumulative weighted context++ score -0.4 or lower (15):
CARM1, EPB41L5, FBXO28, HAND2, MFRP, NCOR2, NUS1, PLPP3, REEP5, SF1, SIDT2, SLC25A22, STC2, ZNF740, ZNF865

Score from -0.4 to -0.2 (8):
- HIF1AN (hypoxia inducible factor 1 subunit alpha inhibitor)
- ZC3H4 (zinc finger CCCH-type containing 4)
- CBX6 (chromobox 6)
- C20orf112
- GBX2 (gastrulation brain homeobox 2)
- MLEC (malectin)
- CRISPLD2 (cysteine rich secretory protein LCCL domain containing 2)
- FCRLB (Fc receptor like B)

Score weaker than -0.2, or not scored (3):
- ZIC4 (Zic family member 4)
- AGO2 (argonaute RISC catalytic component 2)
- TNRC6B (trinucleotide repeat containing adaptor 6B)
